One carbon pool by folate in Peptacetobacter hominis
Subsystem of 2518162.3 (emmamglass/ProbioticsAndWomensHealth), a genome-scale metabolic model of Peptacetobacter hominis. It holds 16 reactions and 13 genes.
The model file names no subsystems; reactions are grouped by the subsystem or pathway that their identifiers have in BiGG, VMH, KEGG or MetaCyc, so a group may be only a fragment of its pathway.
Identifiers like phx:KGNDJEFE_02268 are KEGG genes, often of other species, which seem to stand in for this genome's matching genes.

1. 5-Formyltetrahydrofolate Cyclo-Ligase (rxn32228_c), EC 6.3.3.2
   5-Formyltetrahydrofolate + ATP => ADP + Phosphate + 5-10-Methenyltetrahydrofolate  (cytosol)
   Genes: phx:KGNDJEFE_02268 or rum:CK1_06990

2. N2-Formyl-N1-(5-phospho-D-ribosyl)glycinamide formyltransferase (rxn35343_c), EC 2.1.2.2
   2 H+ + Tetrahydrofolate + N-Formyl-GAR <=> 5-10-Methenyltetrahydrofolate + GAR + H2O  (cytosol)
   Genes: phx:KGNDJEFE_02238

3. 5-Formiminotetrahydrofolate ammonia-lyase (cyclizing) (rxn01654_c), EC 4.3.1.4
   5-Formiminotetrahydrofolate + 2 H+ <=> NH3 + 5-10-Methenyltetrahydrofolate  (cytosol)
   Genes: bbau:AEM51_01765

4. Methenyltetrahydrofolate Cyclohydrolase (rxn35246_c), EC 3.5.4.9
   H+ + 10-Formyltetrahydrofolate <=> H2O + 5-10-Methenyltetrahydrofolate  (cytosol)
   Genes: phx:KGNDJEFE_02071

5. Methylenetetrahydrofolate Dehydrogenase (Nadp+) (rxn32777_c), EC 1.5.1.5
   NADPH + 5-10-Methenyltetrahydrofolate <=> NADP + 5-10-Methylenetetrahydrofolate  (cytosol)
   Genes: phx:KGNDJEFE_02071

6. 5-Methyltetrahydrofolate:Nad+ Oxidoreductase (rxn35346_c), EC 1.5.1.20
   NADH + H+ + 5-10-Methylenetetrahydrofolate <=> NAD + 5-Methyltetrahydrofolate  (cytosol)
   Genes: phx:KGNDJEFE_02069 or dat:HRM2_00740 or bbar:RHAL1_02630

7. 5,10-methylenetetrahydrofolate reductase (FADH)-(NADP) (rxn31870_c), EC 1.5.1.20
   NADPH + H+ + 5-10-Methylenetetrahydrofolate <=> NADP + 5-Methyltetrahydrofolate  (cytosol)
   Genes: phx:KGNDJEFE_02069 or dat:HRM2_00740 or bbar:RHAL1_02630

8. 5-Formyltetrahydrofolate:L-glutamate N-formiminotransferase (rxn02283_c), EC 2.1.2.5
   L-Glutamate + 5-Formyltetrahydrofolate => N-Formyl-L-glutamate + H+ + Tetrahydrofolate  (cytosol)
   Genes: bbau:AEM51_01765

9. Formate--Tetrahydrofolate Ligase (rxn31923_c), EC 6.3.4.3
   ATP + Formate + Tetrahydrofolate <=> 10-Formyltetrahydrofolate + ADP + Phosphate  (cytosol)
   Genes: phx:KGNDJEFE_02091

10. 10-Formyltetrahydrofolate:L-methionyl-tRNA N-formyltransferase (rxn30128_c), EC 2.1.2.9
   L-Methionyl-tRNA + 10-Formyltetrahydrofolate <=> N-Formylmethionyl-tRNA + H+ + Tetrahydrofolate  (cytosol)
   Genes: tmr:Tmar_0918 or srg:XF24_00311 or phx:KGNDJEFE_00868

11. 5,6,7,8-Tetrahydrofolate:Nadp+ Oxidoreductase (rxn12649_c), EC 1.5.1.3
   Folate + 2 NADPH + 2 H+ <=> 2 NADP + Tetrahydrofolate  (cytosol)
   Genes: magq:MGMAQ_1565

12. 5,6,7,8-tetrahydrofolate:NADP+ oxidoreductase (rxn30104_c), EC 1.5.1.3
   NADP + Tetrahydrofolate <=> NADPH + H+ + Dihydrofolate  (cytosol)
   Genes: magq:MGMAQ_1565

13. Dihydrofolate:NAD+ oxidoreductase (rxn01601_c), EC 1.5.1.3
   NAD + Dihydrofolate <=> NADH + H+ + Folate  (cytosol)
   Genes: magq:MGMAQ_1565

14. 5,6,7,8-Tetrahydrofolate:NAD+ oxidoreductase (rxn14120_c), EC 1.5.1.3
   2 NAD + Tetrahydrofolate <=> 2 NADH + 2 H+ + Folate  (cytosol)
   Genes: magq:MGMAQ_1565

15. Dihydrofolate:NADP+ oxidoreductase (rxn01602_c), EC 1.5.1.3
   NADP + Dihydrofolate <=> NADPH + H+ + Folate  (cytosol)
   Genes: magq:MGMAQ_1565

16. 5,6,7,8-Tetrahydrofolate:NAD+ oxidoreductase (rxn32434_c), EC 1.5.1.3
   NADH + H+ + Dihydrofolate <=> NAD + Tetrahydrofolate  (cytosol)
   Genes: magq:MGMAQ_1565